Organism: Altererythrobacter epoxidivorans. Proteins placed by automatic annotation (unreviewed entries).

Sub-pathway: L-serine from 3-phospho-D-glycerate
Step 1 of 3: phosphoglycerate dehydrogenase (EC 1.1.1.95); 2-oxoglutarate reductase (EC 1.1.1.399). Genes: AMC99_01810 (A0A0M5KZP6)
  (2R)-3-phosphoglycerate + NAD(+) = 3-phosphooxypyruvate + NADH + H(+) [RHEA:12641]
  (R)-2-hydroxyglutarate + NAD(+) = 2-oxoglutarate + NADH + H(+) [RHEA:49612]
Step 2 of 3: phosphoserine transaminase (EC 2.6.1.52). Genes: AMC99_01811 (A0A0M4MWH1)
  O-phospho-L-serine + 2-oxoglutarate = 3-phosphooxypyruvate + L-glutamate [RHEA:14329]
Step 3 of 3: phosphoserine phosphatase (EC 3.1.3.3). Genes: AMC99_01050 (A0A0M4LUM9)
  O-phospho-D-serine + H2O = D-serine + phosphate [RHEA:24873]
  O-phospho-L-serine + H2O = L-serine + phosphate [RHEA:21208]

Pathway: L-serine biosynthesis (amino-acid biosynthesis) in Altererythrobacter epoxidivorans.
